Path2Models BMID000000140508: Aminobenzoate degradation
Organism: Methylobacterium extorquens (strain ATCC 14718 / DSM 1338 / AM1)
8 reactions and 9 genes.
The model assigns no subsystems; reactions are grouped by the KEGG pathway of their KEGG reaction, so a group may be only a fragment of its pathway. Arrows are two-way because the pipeline did not curate directions.

reaction | equation | compartment | EC | gene rule | PMID
MNXR1863_i: (S)-3-Hydroxybutanoyl-CoA hydro-lyase | H2O + crotonoyl-CoA(4-) <=> (S)-3-hydroxybutanoyl-CoA(4-) | intracellular | 4.2.1.-, 4.2.1.116, 4.2.1.17, 4.2.1.55 | Mex_1p3452 or Mex_1p4632 or MetaCyc_GBY6_5976_MONOMER | -
MNXR6332_i: 4-Nitrophenyl phosphate phosphohydrolase | H2O + 4-nitrophenyl phosphate <=> H(+) + 4-nitrophenolate + phosphate | intracellular | 3.1.3.1, 3.1.3.2, 3.1.3.41 | Mex_1p1461 | -
MNXR6101_i: Anthranilate,NADH:oxygen oxidoreductase (1,2-hydroxylating, deaminating, decarboxylating) | 3 H(+) + NADH(2-) + anthranilate + dioxygen <=> CO(2) + NH4(+) + catechol + NAD(+) | intracellular | 1.14.12.1 | Mex_1p0755 | -
MNXR5836_i: Anthranilate,NADPH:oxygen oxidoreductase (1,2-hydroxylating, deaminating, decarboxylating) | 3 H(+) + anthranilate + dioxygen + NADPH <=> CO(2) + NH4(+) + catechol + NADP(+) | intracellular | 1.14.12.1 | Mex_1p0755 | -
MNXR7078_i: benzoylformate carboxy-lyase (benzaldehyde-forming) | H(+) + phenylglyoxylate <=> CO(2) + benzaldehyde | intracellular | 4.1.1.7 | Mex_1p2494 or MetaCyc_GBY6_2360_MONOMER | -
MNXR15111_i: 4-Hydroxybenzoylformate carboxy-lyase | H(+) + 4-hydroxyphenylglyoxylate <=> CO(2) + 4-hydroxybenzaldehyde | intracellular | 4.1.1.7 | Mex_1p2494 or MetaCyc_GBY6_2360_MONOMER | -
MNXR9872_i: Nitrile aminohydrolase | 2 H2O + benzonitrile <=> NH4(+) + benzoate | intracellular | 3.5.5.1, 3.5.5.5, 3.5.5.7 | Mex_2p1120 | -
MNXR59251_i: Benzoyl phosphate phosphohydrolase | H2O + Benzoyl phosphate <=> 2 H(+) + benzoate + phosphate | intracellular | 3.6.1.7 | Mex_1p3206 | -